# RNA processing > RNA modification > mRNA methylation > adenosine N6-methylation > adenosine N6-methyltransferase complex

Organism: Vanilla planifolia
Source: MapMan bin assignment (PLAZA 5.0)

RNA processing > RNA modification > mRNA methylation > adenosine N6-methylation > adenosine N6-methyltransferase complex > component MTA (1):
HPP92_007392

RNA processing > RNA modification > mRNA methylation > adenosine N6-methylation > adenosine N6-methyltransferase complex > component MTB (1):
HPP92_018498

RNA processing > RNA modification > mRNA methylation > adenosine N6-methylation > adenosine N6-methyltransferase complex > regulatory component FIP37 (1):
- HPP92_013532

RNA processing > RNA modification > mRNA methylation > adenosine N6-methylation > adenosine N6-methyltransferase complex > regulatory component VIR (1):
HPP92_005908

Identifier: 16.5.8.1.1
Parent bin: RNA processing > RNA modification > mRNA methylation > adenosine N6-methylation
Child terms with annotated genes: RNA processing > RNA modification > mRNA methylation > adenosine N6-methylation > adenosine N6-methyltransferase complex > component MTA (1); RNA processing > RNA modification > mRNA methylation > adenosine N6-methylation > adenosine N6-methyltransferase complex > component MTB (1); RNA processing > RNA modification > mRNA methylation > adenosine N6-methylation > adenosine N6-methyltransferase complex > regulatory component FIP37 (1); RNA processing > RNA modification > mRNA methylation > adenosine N6-methylation > adenosine N6-methyltransferase complex > regulatory component VIR (1)
